Fructose and mannose metabolism - Ahrensia marina
KEGG pathway amax00051
Organism: Ahrensia marina (Prokaryotes > Bacteria > Alphaproteobacteria > Ahrensia)
Genes are placed on KEGG's reference pathway by orthology. The organism may not use every step.
Class: Metabolism > Carbohydrate metabolism

GDP-Man biosynthesis, Fru-6P => GDP-Man (module M01000, complete in this genome)
1) D-Fructose 6-phosphate <=> D-Mannose 6-phosphate. D-Mannose 6-phosphate <=> D-Fructose 6-phosphate (R00772, EC 5.3.1.8). Catalysed by mannose-1-phosphate guanylyltransferase / mannose-6-phosphate isomerase: ABWH92_04630, ABWH92_14990.
2) D-Mannose 6-phosphate <=> D-Mannose 1-phosphate (R01818, EC 5.4.2.8). Catalysed by phosphomannomutase / phosphoglucomutase: ABWH92_02510.
3) D-Mannose 1-phosphate => GDP-mannose. GTP + D-Mannose 1-phosphate <=> Diphosphate + GDP-mannose (R00885, EC 2.7.7.13). Catalysed by mannose-1-phosphate guanylyltransferase / mannose-6-phosphate isomerase: ABWH92_04630, ABWH92_14990.

Further reactions
D-Fructose => D-Fructose 6-phosphate. ATP + D-Fructose <=> ADP + D-Fructose 6-phosphate (R00760, EC 2.7.1.4). Catalysed by fructokinase: ABWH92_03080, ABWH92_06770.
D-Fructose 1,6-bisphosphate => D-Fructose 6-phosphate. D-Fructose 1,6-bisphosphate + H2O <=> D-Fructose 6-phosphate + Orthophosphate (R00762, EC 3.1.3.11). Catalysed by fructose-1,6-bisphosphatase I: ABWH92_17130; fructose-1,6-bisphosphatase II / sedoheptulose-1,7-bisphosphatase: glpX (ABWH92_15695).
D-Fructose 1,6-bisphosphate <=> D-Glyceraldehyde 3-phosphate. D-Fructose 1,6-bisphosphate <=> Glycerone phosphate + D-Glyceraldehyde 3-phosphate (R01068, EC 4.1.2.13). Catalysed by fructose-bisphosphate aldolase, class I: ABWH92_08020; fructose-bisphosphate aldolase, class II: ABWH92_18320.
D-Glyceraldehyde 3-phosphate <=> Glycerone phosphate (R01015, EC 5.3.1.1). Catalysed by triosephosphate isomerase (TIM): tpiA (ABWH92_13540).
D-Fructose 1-phosphate <=> Glycerone phosphate + D-Glyceraldehyde (R02568, EC 4.1.2.13). Catalysed by fructose-bisphosphate aldolase, class I: ABWH92_08020; fructose-bisphosphate aldolase, class II: ABWH92_18320.
D-Mannose => D-Mannose 6-phosphate. Protein N(pi)-phospho-L-histidine + D-Mannose <=> Protein histidine + D-Mannose 6-phosphate (R02630, EC 2.7.1.191). Catalysed by mannose PTS system EIIA component: ABWH92_01790.
GDP-mannose => GDP-D-mannuronate. GDP-mannose + H2O + 2 NAD+ <=> GDP-D-mannuronate + 2 NADH + 2 H+ (R00880, EC 1.1.1.132). Catalysed by GDP-mannose 6-dehydrogenase: ABWH92_04635.
GDP-D-mannuronate => (beta-D-Mannuronate)n. GDP-D-mannuronate + (beta-D-Mannuronate)n <=> (beta-D-Mannuronate)n + GDP (R08692, EC 2.4.1.33). Catalysed by mannuronan synthase: ABWH92_04625.
2-Dehydro-3-deoxy-L-rhamnonate => 2,4-Diketo-3-deoxy-L-fuconate. 2-Dehydro-3-deoxy-L-rhamnonate + NAD+ <=> 2,4-Diketo-3-deoxy-L-fuconate + NADH + H+ (R11339, EC 1.1.1.401). Catalysed by 2-dehydro-3-deoxy-L-rhamnonate dehydrogenase (NAD+): ABWH92_17355.
2,4-Diketo-3-deoxy-L-fuconate => (S)-Lactate. 2,4-Diketo-3-deoxy-L-fuconate + H2O <=> (S)-Lactate + Pyruvate (R10691, EC 3.7.1.26). Catalysed by 2,4-didehydro-3-deoxy-L-rhamnonate hydrolase: ABWH92_06125.
D-Sorbitol <=> D-Fructose. D-Sorbitol + NAD+ <=> D-Fructose + NADH + H+ (R00875, EC 1.1.1.-). Catalysed by galactitol 2-dehydrogenase / sorbitol dehydrogenase: ABWH92_13045.
alpha-D-Glucose <=> D-Fructose (R00878, EC 5.3.1.5). Catalysed by xylose isomerase: ABWH92_12780, ABWH92_14070, xylA (ABWH92_15075), xylA (ABWH92_18605).
L-Fuculose 1-phosphate => (S)-Lactaldehyde + Glycerone phosphate. L-Fuculose 1-phosphate <=> Glycerone phosphate + (S)-Lactaldehyde (R02262, EC 4.1.2.17). Catalysed by L-fuculose-phosphate aldolase: ABWH92_17200.
D-Allose => D-Allose 6-phosphate. ATP + D-Allose <=> ADP + D-Allose 6-phosphate (R03576, EC 2.7.1.55). Catalysed by allose kinase: ABWH92_10820.
L-Fucose => L-Fucono-1,5-lactone. L-Fucose + NAD+ <=> L-Fucono-1,5-lactone + NADH + H+ (R08926, EC 1.1.1.122). Catalysed by D-threo-aldose 1-dehydrogenase: ABWH92_14055.
L-Fucono-1,5-lactone => L-Fuconate. L-Fucono-1,5-lactone + H2O <=> L-Fuconate (R10689, EC 3.1.1.120). Catalysed by L-fucono-1,5-lactonase: ABWH92_14060.
2-Dehydro-3-deoxy-L-fuconate => 2,4-Diketo-3-deoxy-L-fuconate. 2-Dehydro-3-deoxy-L-fuconate + NAD+ <=> 2,4-Diketo-3-deoxy-L-fuconate + NADH + H+ (R10690, EC 1.1.1.434). Catalysed by 2-dehydro-3-deoxy-L-fuconate 4-dehydrogenase: ABWH92_06120, ABWH92_14000, ABWH92_17490.
2-Dehydro-3-deoxy-L-fuconate => (S)-Lactaldehyde. 2-Dehydro-3-deoxy-L-fuconate <=> Pyruvate + (S)-Lactaldehyde (R13181, EC 4.1.2.64). Catalysed by 2-dehydro-3-deoxy-L-fuconate aldolase: ABWH92_01285.
alpha-L-Fucopyranose <=> beta-L-Fucopyranose (R10764, EC 5.1.3.29). Catalysed by L-fucose mutarotase: ABWH92_14010.
Mannitol <=> D-Fructose. Mannitol + NAD+ <=> D-Fructose + NADH + H+ (R00868, EC 1.1.1.67). Catalysed by mannitol 2-dehydrogenase: ABWH92_13050.

Modules complete in this genome
GDP-Man biosynthesis, Fru-6P => GDP-Man (M01000)
